# RNA biosynthesis > RNA polymerase II-dependent transcription > transcription co-activation > SAGA complex

Organism: Prasinoderma coloniale
Source: MapMan bin assignment (PLAZA 5.0)

RNA biosynthesis > RNA polymerase II-dependent transcription > transcription co-activation > SAGA complex > HAT histone acetyltransferase module (2):
PRCOL_00001626, PRCOL_00003272

RNA biosynthesis > RNA polymerase II-dependent transcription > transcription co-activation > SAGA complex > DUB histone deubiquitinating module (1):
PRCOL_00000741

RNA biosynthesis > RNA polymerase II-dependent transcription > transcription co-activation > SAGA complex > SPT recruitment module (3):
- PRCOL_00006976
- PRCOL_00000485
- PRCOL_00005144

RNA biosynthesis > RNA polymerase II-dependent transcription > transcription co-activation > SAGA complex > component CHR5 (1):
PRCOL_00000765

Identifier: 15.3.4.3
Parent bin: RNA biosynthesis > RNA polymerase II-dependent transcription > transcription co-activation
Child terms with annotated genes: RNA biosynthesis > RNA polymerase II-dependent transcription > transcription co-activation > SAGA complex > HAT histone acetyltransferase module (2); RNA biosynthesis > RNA polymerase II-dependent transcription > transcription co-activation > SAGA complex > DUB histone deubiquitinating module (1); RNA biosynthesis > RNA polymerase II-dependent transcription > transcription co-activation > SAGA complex > SPT recruitment module (3); RNA biosynthesis > RNA polymerase II-dependent transcription > transcription co-activation > SAGA complex > component CHR5 (1)
